Vibrio tubiashii ATCC 19109

Carbohydrate-active enzymes of this genome, by CAZy family (locus or protein name [GenBank protein]).
Taxonomy ID: 1051646
Lineage: cellular organisms; Bacteria; Pseudomonadati; Pseudomonadota; Gammaproteobacteria; Vibrionales; Vibrionaceae; Vibrio; Vibrio oreintalis group; Vibrio tubiashii
Glycoside Hydrolases (GH) in 47 proteins; GlycosylTransferases (GT) in 36 proteins; Carbohydrate Esterases (CE) in 5 proteins; Auxiliary Activitys (AA) in 2 proteins; Carbohydrate-Binding Modules (CBM) in 17 proteins

GH1 (2): IX91_10735 [AIW14671.1]; IX91_23370 [AIW17023.1]
GH2 (2): IX91_03160 (EbgA) [AIW13203.1]; IX91_03115 (LacZ) [AIW13194.1]
GH3 (2): IX91_02775 [AIW13135.1]; IX91_16810 [AIW15760.1]
GH4 (1): IX91_21830 [AIW16723.1]
GH9 (1): IX91_02460 [AIW13074.1]
GH13 (7): IX91_18530 [AIW16097.1]; IX91_18250 [AIW16042.1]; IX91_11710 [AIW14838.1]; IX91_16210 [AIW15642.1]; IX91_17310 [AIW15859.1]; IX91_18270 [AIW16046.1]; IX91_21415 [AIW16640.1]
GH18+CBM5 (1): IX91_22070 [AIW16771.1]
GH19+CBM5 (1): IX91_03570 [AIW13284.1]
GH20 (3): IX91_04020 [AIW13370.1]; IX91_02450 [AIW13072.1]; IX91_15910 [AIW15585.1]
GH23 (4): IX91_02815 [AIW13143.1]; IX91_01710 [AIW12929.1]; IX91_02850 [AIW13150.1]; IX91_03940 [AIW13355.1]
GH23+CBM50+CBM50+CBM50 (1): IX91_11820 [AIW14860.1]
GH32 (1): IX91_06485 [AIW13846.1]
GH36 (1): IX91_05505 [AIW13658.1]
GH38 (1): IX91_16205 [AIW15641.1]
GH63 (1): IX91_03120 [AIW13195.1]
GH73 (1): IX91_11290 [AIW14760.1]
GH77 (1): IX91_22985 [AIW16948.1]
GH94 (1): IX91_02445 [AIW13071.1]
GH102 (1): IX91_03490 [AIW13268.1]
GH103 (1): IX91_10600 [AIW14646.1]
GHnc (8): IX91_07600 [AIW14064.1]; IX91_13115 [AIW15093.1]; IX91_24785 [AIW17291.1]; IX91_25525 [AIW17420.1]; IX91_25875 [AIW17489.1]; IX91_18470 [AIW16085.1]; IX91_10185 [AIW14567.1]; IX91_11640 [AIW14828.1]
GT1 (1): IX91_12950 [AIW15074.1]
GT2 (8): IX91_05750 [AIW13705.1]; IX91_08550 [AIW14246.1]; IX91_00595 [AIW12730.1]; IX91_00730 [AIW12757.1]; IX91_00780 [AIW12765.1]; IX91_00790 [AIW12767.1]; IX91_08070 [AIW14154.1]; IX91_16630 [AIW15724.1]
GT4 (5): IX91_08065 [AIW14153.1]; IX91_08035 [AIW14147.1]; IX91_08025 [AIW14145.1]; IX91_08030 [AIW14146.1]; IX91_18895 [AIW16167.1]
GT4+CEnc (1): IX91_00640 [AIW12739.1]
GT5 (1): IX91_05275 [AIW13615.1]
GT9 (4): IX91_00590 [AIW12729.1]; IX91_00600 [AIW12731.1]; IX91_00610 [AIW12733.1]; IX91_00630 [AIW12737.1]
GT19 (1): IX91_11865 (LpxB) [AIW14869.1]
GT26 (1): IX91_18920 [AIW16172.1]
GT28 (1): IX91_12350 (MurG) [AIW14961.1]
GT30 (1): IX91_00620 [AIW12735.1]
GT32 (1): IX91_00625 [AIW12736.1]
GT35 (1): IX91_22990 [AIW16949.1]
GT51 (2): IX91_02390 [AIW13061.1]; IX91_14190 [AIW15284.1]
GT83 (1): IX91_05755 [AIW13706.1]
GT119 (2): IX91_12355 [AIW14962.1]; IX91_11635 [AIW14827.1]
GT121 (2): IX91_00635 [AIW12738.1]; IX91_08045 [AIW14149.1]
GT132 (1): IX91_00725 [AIW12756.1]
GTnc (2): IX91_08055 [AIW14151.1]; IX91_00675 [AIW12746.1]
CE4 (1): IX91_16370 [AIW15673.1]
CE9 (2): IX91_04045 (NagA) [AIW13375.1]; IX91_22515 [AIW16857.1]
CE11 (1): IX91_12325 (LpxC) [AIW14956.1]
AA10+CBM5 (1): IX91_15625 [AIW15528.1]
AA10+CBM73 (1): IX91_21275 [AIW16614.1]
CBM5+CBM5 (1): IX91_16580 [AIW15714.1]
CBM5+GH18 (1): IX91_19290 [AIW16245.1]
CBM34+GH13 (1): IX91_18265 [AIW16045.1]
CBM41+CBM48+GH13+GH13 (1): IX91_19780 [AIW16335.1]
CBM48+GH13 (2): IX91_22505 [AIW16855.1]; IX91_22980 [AIW16947.1]
CBM50 (2): IX91_02185 [AIW13021.1]; IX91_00185 [AIW12658.1]
CBM50+CBM50+CBM50 (1): IX91_13830 [AIW15227.1]
CBM51+CBM51 (1): IX91_06450 [AIW13839.1]
CBM96 (1): IX91_17300 [AIW15857.1]